EMBL GEMs Oceanobacillus oncorhynchi Oc5: Transport, Outer Membrane
Organism: Oceanobacillus oncorhynchi Oc5
19 reactions and 2 genes.
The model file names no subsystems; reactions are grouped by the subsystem or pathway that their identifiers have in BiGG, VMH, KEGG or MetaCyc, so a group may be only a fragment of its pathway.

1. Ketogluconate transport via diffusion  extracellular to periplasm
   2-Dehydro-D-gluconate [extracellular space] ⇌ 2-Dehydro-D-gluconate [periplasm]

2. 3-methylbutanoic acid transport via diffusion (extracellular to periplasm)
   3-Methylbutanoic acid [extracellular space] ⇌ 3-Methylbutanoic acid [periplasm]
   Genes: WP_042530147.1

3. 4-hydroxybenzaldehyde transport via diffusion (extracellular to periplasm)
   4-Hydroxybenzaldehyde [extracellular space] ⇌ 4-Hydroxybenzaldehyde [periplasm]
   Genes: WP_042530147.1

4. 4-Hydroxybenzoate transport (extracellular)
   4-Hydroxybenzoate [extracellular space] ⇌ 4-Hydroxybenzoate [periplasm]
   Genes: WP_042530147.1

5. Adenosine transport via diffusion (extracellular to periplasm)
   Adenosine [extracellular space] ⇌ Adenosine [periplasm]

6. Benzoate transport via diffusion (extracellular to periplasm)
   Benzoate [extracellular space] ⇌ Benzoate [periplasm]
   Genes: WP_042530147.1

7. Catechol transport via diffusion  extracellular to periplasm
   Catechol [extracellular space] ⇌ Catechol [periplasm]

8. Deoxyadenosine transport via diffusion (extracellular to periplasm)
   Deoxyadenosine [extracellular space] ⇌ Deoxyadenosine [periplasm]

9. Deoxycytidine transport via diffusion (extracellular to periplasm)
   Deoxycytidine [extracellular space] ⇌ Deoxycytidine [periplasm]

10. Fatty acid (dodecanoate) transport via facilitated irreversible diffusion (extracellular to periplasm)
   Dodecanoate (n-C12:0) [extracellular space] → Dodecanoate (n-C12:0) [periplasm]

11. Deoxyuridine transport via diffusion (extracellular to periplasm)
   Deoxyuridine [extracellular space] ⇌ Deoxyuridine [periplasm]

12. Guanine transport via diffusion (extracellular to periplasm)
   Guanine [extracellular space] ⇌ Guanine [periplasm]
   Genes: WP_042530147.1

13. Hexadecanoate transport via facilitated irreversible diffusion (extracellular to periplasm)
   Hexadecanoate (n-C16:0) [extracellular space] → Hexadecanoate (n-C16:0) [periplasm]

14. 4-hydroxyphenylacetate transport via diffusion (extracellular to periplasm)
   4-Hydroxyphenylacetate [extracellular space] ⇌ 4-Hydroxyphenylacetate [periplasm]
   Genes: WP_042528837.1

15. L-cysteate transport via ABC system  (extracellular to periplasm)
   L-Cysteate [extracellular space] ⇌ L-Cysteate [periplasm]
   Genes: WP_042530147.1

16. Protoheme transport irreversible out via diffusion (periplasm to extracellular)
   Protoheme [periplasm] → Protoheme [extracellular space]

17. Toluene  outer membrane porin transport
   Toluene [extracellular space] ⇌ Toluene [periplasm]
   Genes: WP_042530147.1

18. Tetradecanoate transport via facilitated irreversible diffusion (extracellular to periplasm)
   Tetradecanoate (n-C14:0) [extracellular space] → Tetradecanoate (n-C14:0) [periplasm]

19. Uridine transport via diffusion (extracellular to periplasm)
   Uridine [extracellular space] ⇌ Uridine [periplasm]

Genes: WP_042530147.1, WP_042528837.1